Organism: Pseudanabaena biceps PCC 7429. Proteins placed by automatic annotation (unreviewed entries).

Sub-pathway: thiamine phosphate from 4-amino-2-methyl-5-diphosphomethylpyrimidine and 4-methyl-5-(2-phosphoethyl)-thiazole
Step 1 of 1: thiamine phosphate synthase (EC 2.5.1.3). Genes: Pse7429DRAFT_4010 (L8MTS4)
  4-methyl-5-(2-phosphooxyethyl)-thiazole + 4-amino-2-methyl-5-(diphosphooxymethyl)pyrimidine + H(+) = thiamine phosphate + diphosphate [RHEA:22328]
  2-[(2R,5Z)-2-carboxy-4-methylthiazol-5(2H)-ylidene]ethyl phosphate + 4-amino-2-methyl-5-(diphosphooxymethyl)pyrimidine + 2 H(+) = thiamine phosphate + CO2 + diphosphate [RHEA:47844]
  2-(2-carboxy-4-methylthiazol-5-yl)ethyl phosphate + 4-amino-2-methyl-5-(diphosphooxymethyl)pyrimidine + 2 H(+) = thiamine phosphate + CO2 + diphosphate [RHEA:47848]

Sub-pathway: thiamine diphosphate from thiamine phosphate
Step 1 of 1: thiamine-phosphate kinase (EC 2.7.4.16). Genes: thiL (Pse7429DRAFT_4322, L8MRE7)
  thiamine phosphate + ATP = thiamine diphosphate + ADP [RHEA:15913]

Not placed at a step:
Member: glycine oxidase (EC 1.4.3.19). Genes: Pse7429DRAFT_4333 (L8MVV0)
  glycine + O2 + H2O = glyoxylate + H2O2 + NH4(+) [RHEA:11532]
Member: phosphomethylpyrimidine synthase (EC 4.1.99.17). Genes: thiC (Pse7429DRAFT_0440, L8N6V9)
  5-amino-1-(5-phospho-beta-D-ribosyl)imidazole + S-adenosyl-L-methionine = 4-amino-2-methyl-5-(phosphooxymethyl)pyrimidine + CO + 5'-deoxyadenosine + formate + L-methionine + 3 H(+) [RHEA:24840]
Member: thiazole synthase (EC 2.8.1.10). Genes: thiG (Pse7429DRAFT_0636, L8N4T5)
  [ThiS sulfur-carrier protein]-C-terminal-Gly-aminoethanethioate + 2-iminoacetate + 1-deoxy-D-xylulose 5-phosphate = [ThiS sulfur-carrier protein]-C-terminal Gly-Gly + 2-[(2R,5Z)-2-carboxy-4-methylthiazol-5(2H)-ylidene]ethyl phosphate + 2 H2O + H(+) [RHEA:26297]

Pathway: thiamine diphosphate biosynthesis (cofactor biosynthesis) in Pseudanabaena biceps PCC 7429.
